(R)-pantothenate biosynthesis in Pseudobdellovibrio exovorus JSS

Class: Cofactor biosynthesis. Proteins placed by automatic annotation (unreviewed entries).

Sub-pathway: (R)-pantoate from 3-methyl-2-oxobutanoate
Step 1 of 2: 3-methyl-2-oxobutanoate hydroxymethyltransferase (EC 2.1.2.11). Genes: panB (A11Q_2261, M4VAT0)
  (6R)-5,10-methylene-5,6,7,8-tetrahydrofolate + 3-methyl-2-oxobutanoate + H2O = 2-dehydropantoate + (6S)-5,6,7,8-tetrahydrofolate [RHEA:11824]

Sub-pathway: beta-alanine from L-aspartate
Step 1 of 1: aspartate 1-decarboxylase (EC 4.1.1.11). Genes: panD (A11Q_2265, M4VEN8)
  L-aspartate + H(+) = beta-alanine + CO2 [RHEA:19497]

Sub-pathway: (R)-pantothenate from (R)-pantoate and beta-alanine
Step 1 of 1: pantoate--beta-alanine ligase (AMP-forming) (EC 6.3.2.1). Genes: panC (A11Q_2262, M4VBB0)
  (R)-pantoate + beta-alanine + ATP = (R)-pantothenate + AMP + diphosphate + H(+) [RHEA:10912]
